A KEGG organism pathway
Organism: Pseudomonas asiatica (Prokaryotes > Bacteria > other Gammaproteobacteria > Pseudomonas)
The steps and any description are KEGG's general ones. This genome's genes are matched to them by orthology.
Only part of this genome's gene assignments is listed here.

Genes
  LG197_03700: GspE\/PulE family protein [K02454; EC 7.4.2.8]
  tadA (LG197_10585): Flp pilus assembly complex ATPase component TadA [K02454; EC 7.4.2.8]
  LG197_20370: GspE\/PulE family protein [K02454; EC 7.4.2.8]
  gspH (LG197_10600): general secretion pathway protein H [K02457]
  gspK (LG197_10555): general secretion pathway protein K [K02460]
  gspL (LG197_10615): general secretion pathway protein L [K02461]
  secA (LG197_00035): preprotein translocase subunit SecA [K03070; EC 7.4.2.8]
  secB (LG197_02965): preprotein translocase subunit SecB [K03071]
  secD (LG197_09700): preprotein translocase subunit SecD [K03072]
  secE (LG197_07375): preprotein translocase subunit SecE [K03073]
  secF (LG197_09705): preprotein translocase subunit SecF [K03074]
  secG (LG197_01110): preprotein translocase subunit SecG [K03075]
  secY (LG197_07540): preprotein translocase subunit SecY [K03076]
  ffh (LG197_10695): signal recognition particle protein [K03106; EC 3.6.5.4]
  ftsY (LG197_03260): fused signal recognition particle receptor [K03110]
  tatB (LG197_02775): sec-independent protein translocase protein TatB [K03117]
  tatB (LG197_10545): sec-independent protein translocase protein TatB [K03117]
  tatC (LG197_02780): sec-independent protein translocase protein TatC [K03118]
  tatC (LG197_10540): sec-independent protein translocase protein TatC [K03118]
  yajC (LG197_09695): preprotein translocase subunit YajC [K03210]
  yidC (LG197_04925): YidC/Oxa1 family membrane protein insertase [K03217]
  icmH (LG197_16115): type VI secretion system protein ImpK [K11892]
  icmH (LG197_19835): type VI secretion system protein ImpK [K11892]
  vgrG (LG197_16120): type VI secretion system secreted protein VgrG [K11904]
  vgrG (LG197_19735): type VI secretion system secreted protein VgrG [K11904]
  vgrG (LG197_23945): type VI secretion system secreted protein VgrG [K11904]
  tssJ (LG197_19825): type VI secretion system protein VasD [K11906]
  tssJ (LG197_21600): type VI secretion system protein VasD [K11906]
  tssH (LG197_19820): type VI secretion system protein VasG [K11907]
  LG197_06085: VWA domain-containing protein [K11912; EC 2.7.11.1]

The pathway described above: Bacterial secretion system - Pseudomonas asiatica
KEGG pathway pasi03070
Class: Environmental Information Processing > Membrane transport
